Organism: Trifolium pratense
Source: MapMan bin assignment (PLAZA 5.0)

IMP inner mitochondrial membrane signal peptidase heterodimer (3):
TPR.G12735 TPR.G37909 TPR.G6879

MPP mitochondrial signal peptidase heterodimer (3):
TPR.G1214, TPR.G23444, TPR.G15141

Preprotein processing peptidase (2):
TPR.G2640, TPR.G25466

Mitochondrial intermediate peptidase (1):
TPR.G27559

Preprotein processing peptidase (1):
TPR.G17224

Peptid degrading peptidase (1):
TPR.G21611

MapMan bin: Protein modification > targeting peptide maturation > mitochondrion
Identifier: 18.11.2
Parent bin: Protein modification > targeting peptide maturation
Child terms with annotated genes: Protein modification > targeting peptide maturation > mitochondrion > IMP inner mitochondrial membrane signal peptidase heterodimer (3); Protein modification > targeting peptide maturation > mitochondrion > MPP mitochondrial signal peptidase heterodimer (3); Protein modification > targeting peptide maturation > mitochondrion > preprotein processing peptidase (ICP55) (2); Protein modification > targeting peptide maturation > mitochondrion > mitochondrial intermediate peptidase (OCT1/MIP) (1); Protein modification > targeting peptide maturation > mitochondrion > preprotein processing peptidase (ATP23) (1); Protein modification > targeting peptide maturation > mitochondrion > targeting peptid degrading peptidase (PreP) (1)
